Gut microbiome atlas model msp_0352: Glyoxylate and dicarboxylate metabolism
Organism: Oscillibacter sp. CAG:241 & CIM:MAG 164 1 (metagenomic species pangenome msp_0352)
7 reactions.
The model file names no subsystems; reactions are grouped by the subsystem or pathway that their identifiers have in BiGG, VMH, KEGG or MetaCyc, so a group may be only a fragment of its pathway.

1. Formate:NAD+ oxidoreductase, EC 1.2.1.2
   NAD + Formate => NADH + CO2  (cytosol)

2. glycine synthase, EC 2.1.2.10
   NAD + Glycine + Tetrahydrofolate <=> NADH + CO2 + NH3 + 5-10-Methylenetetrahydrofolate  (cytosol)

3. glycolaldehyde:NAD+ oxidoreductase, EC 1.2.1.21
   H2O + NAD + Glycolaldehyde => NADH + 2 H+ + Glycolate  (cytosol)

4. (S)-2-Hydroxy-acid:oxygen 2-oxidoreductase, EC 1.1.3.15
   O2 + Glycolate => H2O2 + Glyoxalate  (cytosol)

5. Glycolate:NADP+ oxidoreductase, EC 1.1.1.79, 1.1.1.26
   NADPH + Glyoxalate + H+ => NADP + Glycolate  (cytosol)

6. 2-Phosphoglycolate phosphohydrolase, EC 3.1.3.18
   H2O + 2-Phosphoglycolate => Phosphate + H+ + Glycolate  (cytosol)

7. L-Glutamate:ferredoxin oxidoreductase (transaminating), EC 1.4.7.1
   2-Oxoglutarate + L-Glutamine + 2 H+ + 2 Reducedferredoxin => 2 L-Glutamate + 2 Oxidizedferredoxin  (cytosol)